AGORA2 Campylobacter curvus DSM 6644: Vitamin B6 metabolism
Organism: Campylobacter curvus DSM 6644
8 reactions and 10 genes.

1. Erythrose 4-phosphate dehydrogenase (E4PD), EC 1.2.1.72
   D-Erythrose 4-phosphate + H2O + NAD+ ⇌ 4-Phospho-D-erythronate + 2 H+ + NADH  (cytosol)
   Genes: 1121268.3.1386.peg
   MetaNetX MNXR1822

2. Erythronate 4-phosphate (4per) dehydrogenase (PERD), EC 1.1.1.290
   4-Phospho-D-erythronate + NAD+ ⇌ H+ + NADH + 2-Oxo-3-hydroxy-4-phosphobutanoate  (cytosol)
   Genes: 1121268.3.1194_4.peg or 1121268.3.1850_4.peg
   MetaNetX MNXR4160

3. O-Phospho-4-hydroxy-L-threonine:2-oxoglutarate aminotransferase (OHPBAT), EC 2.6.1.52
   L-glutamate + 2-Oxo-3-hydroxy-4-phosphobutanoate ⇌ 2-Oxoglutarate + O-Phospho-4-hydroxy-L-threonine  (cytosol)
   Genes: 1121268.3.254.peg
   MetaNetX MNXR32039

4. 4-Hydroxy-L-threonine synthase (4HTHRS), EC 4.2.3.1
   H2O + O-Phospho-4-hydroxy-L-threonine → 4-Hydroxy-L-threonine + phosphate  (cytosol)
   Genes: C514_RS0104905 or C514_RS0104400 or thrC [WP_018136659.1] or CCVT_RS06435 [WP_018136573.1]
   MetaNetX MNXR239

5. Pyridoxine biosynthesis glutamine amidotransferase (PLPS), EC 2.4.2.-
   Glyceraldehyde 3-phosphate + L-glutamine + D-ribulose 5-phosphate(2-) → L-glutamate + 3 H2O + H+ + phosphate + Pyridoxal 5-phosphate  (cytosol)
   MetaNetX MNXR79873

6. Pyridoxamine Kinase (PYDAMK), EC 2.7.1.35
   ATP + Pyridoxamine → ADP + H+ + Pyridoxamine 5-phosphate  (cytosol)
   Genes: thrB [WP_018136111.1] or C514_RS0101590
   Rhea 25107; KEGG R02493; MetaNetX MNXR103357

7. Pyridoxal Kinase (PYDXK), EC 2.7.1.35
   ATP + Pyridoxal → ADP + H+ + Pyridoxal 5-phosphate  (cytosol)
   Genes: thrB [WP_018136111.1] or C514_RS0101590
   Rhea 10227; KEGG R00174; MetaNetX MNXR103361

8. Pyridoxine Kinase (PYDXNK), EC 2.7.1.35
   ATP + Pyridoxine → ADP + H+ + Pyridoxine 5-phosphate  (cytosol)
   Genes: thrB [WP_018136111.1] or C514_RS0101590
   Rhea 25111; KEGG R01909; MetaNetX MNXR103362